# Carbon fixation pathways in prokaryotes - Shewanella marisflavi
KEGG pathway smav00720
Organism: Shewanella marisflavi (Prokaryotes > Bacteria > other Gammaproteobacteria > Shewanella)
Derived from the reference map by orthology, which does not show that the pathway is active here.
Class: Metabolism > Energy metabolism

[Phosphate acetyltransferase-acetate kinase pathway, acetyl-CoA => acetate (module M00579, complete in this genome)]
1) Acetyl-CoA <=> Acetyl phosphate. Acetyl-CoA + Orthophosphate <=> CoA + Acetyl phosphate (R00230, EC 2.3.1.8). Catalysed by phosphate acetyltransferase: CFF01_07335.
2) Acetyl phosphate <=> Acetate. ATP + Acetate <=> ADP + Acetyl phosphate (R00315, EC 2.7.2.1). Catalysed by acetate kinase: CFF01_07340.

[Reductive citrate cycle (Arnon-Buchanan cycle) (module M00173, partly present)]
1) Acetyl-CoA => Pyruvate. Reaction R01196 or R10866. No gene is listed for this step.
2) Pyruvate => Phosphoenolpyruvate. ATP + Pyruvate + H2O <=> AMP + Phosphoenolpyruvate + Orthophosphate (R00199, EC 2.7.9.2). Catalysed by pyruvate, water dikinase: CFF01_11595.
3) Phosphoenolpyruvate => Oxaloacetate. Orthophosphate + Oxaloacetate <=> H2O + Phosphoenolpyruvate + CO2 (R00345, EC 4.1.1.31). Catalysed by phosphoenolpyruvate carboxylase: CFF01_01010.
4) Oxaloacetate => (S)-Malate. (S)-Malate + NAD+ <=> Oxaloacetate + NADH + H+ (R00342, EC 1.1.1.37). Catalysed by malate dehydrogenase: CFF01_15170.
5) (S)-Malate <=> Fumarate. (S)-Malate <=> Fumarate + H2O (R01082, EC 4.2.1.2). Catalysed by fumarate hydratase, class I: CFF01_09820; fumarate hydratase, class II: aspA (CFF01_00325).
6) Fumarate <=> Succinate. Quinone + Succinate <=> Hydroquinone + Fumarate (R02164, EC 1.3.5.1). Catalysed by succinate dehydrogenase flavoprotein subunit: CFF01_01650; succinate dehydrogenase flavoprotein subunit: CFF01_11080; succinate dehydrogenase iron-sulfur subunit: sdhB (CFF01_11075); succinate dehydrogenase cytochrome b subunit: CFF01_11090; succinate dehydrogenase membrane anchor subunit: sdhD (CFF01_11085); succinate dehydrogenase iron-sulfur subunit: frdB (CFF01_01655); succinate dehydrogenase subunit C: CFF01_01640, CFF01_01645.
7) Succinate => Succinyl-CoA. ATP + Succinate + CoA <=> ADP + Orthophosphate + Succinyl-CoA (R00405, EC 6.2.1.5). Catalysed by succinyl-CoA synthetase alpha subunit: CFF01_11055; succinyl-CoA synthetase beta subunit: CFF01_11060.
8) Succinyl-CoA => 2-Oxoglutarate. Reaction R01197. No gene is listed for this step.
9) 2-Oxoglutarate => Isocitrate. Isocitrate + NADP+ <=> 2-Oxoglutarate + CO2 + NADPH + H+ (R00267, EC 1.1.1.42). Catalysed by isocitrate dehydrogenase: CFF01_11530.
10) Isocitrate => cis-Aconitate. Isocitrate <=> cis-Aconitate + H2O (R01900, EC 4.2.1.3). Catalysed by aconitate hydratase 2 / 2-methylisocitrate dehydratase: acnB (CFF01_16795).
11) cis-Aconitate => Citrate. Citrate <=> cis-Aconitate + H2O (R01325, EC 4.2.1.3). Catalysed by aconitate hydratase 2 / 2-methylisocitrate dehydratase: acnB.
12) Citrate => (3S)-Citryl-CoA. Reaction R01322. No gene is listed for this step.
13) (3S)-Citryl-CoA => Oxaloacetate + Acetyl-CoA. Reaction R00354. No gene is listed for this step.

[Further reactions]
  Acetyl-CoA => Malonyl-CoA. ATP + Acetyl-CoA + HCO3- <=> ADP + Orthophosphate + Malonyl-CoA (R00742, EC 6.4.1.2). Catalysed by acetyl-CoA carboxylase, biotin carboxylase subunit: accC (CFF01_16575); acetyl-CoA carboxylase biotin carboxyl carrier protein: accB (CFF01_16570).
  Acetoacetyl-CoA => Acetyl-CoA. 2 Acetyl-CoA <=> CoA + Acetoacetyl-CoA (R00238, EC 2.3.1.9). Catalysed by acetyl-CoA C-acetyltransferase: CFF01_11015.
  Formate + Tetrahydrofolate => 10-Formyltetrahydrofolate. Tetrahydrofolate + Formate + ATP <=> ADP + Orthophosphate + 10-Formyltetrahydrofolate (R00943, EC 6.3.4.3). Catalysed by formate--tetrahydrofolate ligase: CFF01_02160.
  10-Formyltetrahydrofolate => 5,10-Methenyltetrahydrofolate. 5,10-Methenyltetrahydrofolate + H2O <=> 10-Formyltetrahydrofolate + H+ (R01655, EC 3.5.4.9). Catalysed by methylenetetrahydrofolate dehydrogenase (NADP+) / methenyltetrahydrofolate cyclohydrolase: CFF01_06735.
  5,10-Methenyltetrahydrofolate => 5,10-Methylenetetrahydrofolate. 5,10-Methylenetetrahydrofolate + NADP+ <=> 5,10-Methenyltetrahydrofolate + NADPH (R01220, EC 1.5.1.5). Catalysed by methylenetetrahydrofolate dehydrogenase (NADP+) / methenyltetrahydrofolate cyclohydrolase: CFF01_06735.
  5,10-Methylenetetrahydrofolate => 5-Methyltetrahydrofolate. 5-Methyltetrahydrofolate + NAD+ <=> 5,10-Methylenetetrahydrofolate + NADH + H+ (R07168, EC 1.5.1.54). Catalysed by methylenetetrahydrofolate reductase (NADH): metF (CFF01_02495).
  Fumarate <=> Succinate. Succinate + 2 Ferricytochrome c <=> Fumarate + 2 Ferrocytochrome c (R13137, EC 1.3.2.4). Catalysed by fumarate reductase (cytochrome): CFF01_15645.
  Acetate => Acetyl-CoA. ATP + Acetate + CoA <=> AMP + Diphosphate + Acetyl-CoA (R00235, EC 6.2.1.1). Catalysed by acetyl-CoA synthetase: acs (CFF01_11655).

[Modules complete in this genome]
  Phosphate acetyltransferase-acetate kinase pathway, acetyl-CoA => acetate (M00579)
